Organism: Desulfolithobacter dissulfuricans GF1, genome GCF_025998535.1 (Thermodesulfobacteriota); 7 of 9 orthologous groups of one pathway present.

- LpxA, Acyl-[acyl carrier protein]--UDP-N-acetylglucosamine O-acyltransferase (COG1043; EC 2.3.1.129): GF1_RS02960 (WP_267928134.1, 265 aa)
  a (3R)-hydroxyacyl-[ACP] + UDP-N-acetyl-alpha-D-glucosamine = a UDP-3-O-[(3R)-3-hydroxyacyl]-N-acetyl-alpha-D-glucosamine + holo-[ACP]
- LpxC, UDP-3-O-acyl-N-acetylglucosamine deacetylase (COG0774; EC 3.5.1.108): GF1_RS03700 (WP_267928268.1, 321 aa)
  a UDP-3-O-[(3R)-3-hydroxyacyl]-N-acetyl-alpha-D-glucosamine + H2O = a UDP-3-O-[(3R)-3-hydroxyacyl]-alpha-D-glucosamine + acetate
- LpxD, UDP-3-O-[3-hydroxymyristoyl] glucosamine N-acyltransferase (COG1044; EC 2.3.1.191): GF1_RS02950 (WP_267928132.1, 368 aa)
  a UDP-3-O-[(3R)-3-hydroxyacyl]-alpha-D-glucosamine + a (3R)-hydroxyacyl-[ACP] = a UDP-2-N,3-O-bis[(3R)-3-hydroxyacyl]-alpha-D-glucosamine + holo-[ACP] + H(+)
- LpxB, Lipid A disaccharide synthetase (COG0763; EC 2.4.1.182): GF1_RS03660 (WP_267928260.1, 516 aa)
  a lipid X + a UDP-2-N,3-O-bis[(3R)-3-hydroxyacyl]-alpha-D-glucosamine = a lipid A disaccharide + UDP + H(+)
- LpxK, Tetraacyldisaccharide-1-P 4'-kinase (Lipid A 4'-kinase) (COG1663; EC 2.7.1.130): GF1_RS03695 (WP_267928267.1, 357 aa)
  a lipid A disaccharide + ATP = a lipid IVA + ADP + H(+)
- KdsA, 3-deoxy-D-manno-octulosonic acid (KDO) 8-phosphate synthase (COG2877; EC 2.5.1.55): GF1_RS14100 (WP_267927190.1, 282 aa)
  D-arabinose 5-phosphate + phosphoenolpyruvate + H2O = 3-deoxy-alpha-D-manno-2-octulosonate-8-phosphate + phosphate
- KdtA, 3-deoxy-D-manno-octulosonic-acid transferase (COG1519; EC 2.4.99.12;EC 2.4.99.13): GF1_RS02670 (WP_267928081.1, 431 aa), GF1_RS08510 (WP_267926108.1, 76 aa), GF1_RS08515 (WP_267929127.1, 360 aa)
  a lipid IVA + CMP-3-deoxy-beta-D-manno-octulosonate = an alpha-Kdo-(2->6)-lipid IVA + CMP + H(+); an alpha-Kdo-(2->6)-lipid IVA + CMP-3-deoxy-beta-D-manno-octulosonate = an alpha-Kdo-(2->4)-alpha-Kdo-(2->6)-lipid IVA + CMP + H(+)
Not found in this genome: KdsB (COG1212), LpxP (COG1560)

Pathway or system: Lipid A biosynthesis.
